Organism: Eucalyptus grandis
Source: MapMan bin assignment (MapMan 3, Phytozome 201)

Genes assigned to this bin (1):
- LOC104421756 (uncharacterized LOC104421756)

MapMan bin: protein > synthesis > ribosomal protein > prokaryotic > unknown organellar > 30S subunit > S18
Identifier: 29.2.1.1.3.1.18
Parent bin: protein > synthesis > ribosomal protein > prokaryotic > unknown organellar > 30S subunit
